Reactions with no subsystem in Mycoplasma feriruminatoris G5847
Subsystem of EMBL GEMs Mycoplasma feriruminatoris G5847, a genome-scale metabolic model of Mycoplasma feriruminatoris G5847. It holds 6 reactions and 1 gene.

- LL-2,6-Diaminoheptanedioate + 2-Oxoglutarate => L-Glutamate + H+ + H2O + 2,3,4,5-Tetrahydrodipicolinate in the cytosol. LL-diaminopimelate aminotransferase (EC 2.6.1.83), no gene assigned.
- 0.000215957 10-Formyltetrahydrofolate + 0.497466 L-Alanine + 0.000215957 S-Adenosyl-L-methionine + 0.286451 L-Arginine + 0.233442 L-Asparagine + 0.233442 L-Aspartate + 52.4155 ATP + 0.00504062 Calcium + 0.00504062 Chloride + 0.000557809 Coenzyme A + 9.68419e-05 Co2+ + 0.129292 CTP + 0.000686609 Cu2+ + 0.0886878 L-Cysteine + 0.0253397 DATP + 0.0261638 DCTP + 0.0261638 DGTP + 0.0253397 DTTP + 0.000215957 Flavin adenine dinucleotide oxidized + 0.00650293 Fe2+ + 0.00756142 Fe3+ + 0.254849 L-Glutamine + 0.254849 L-Glutamate + 0.59329 Glycine + 0.208303 GTP + 47.0666 H2O + 0.0917461 L-Histidine + 0.281354 L-Isoleucine + 0.189029 Potassium + 0.436303 L-Leucine + 0.332324 L-Lysine + 0.148832 L-Methionine + 0.00840103 Magnesium + 0.000215957 5,10-Methylenetetrahydrofolate + 0.000669178 Mn2+ + 9.68419e-05 Menaquinol 8 + 0.00177318 Nicotinamide adenine dinucleotide + 0.000432883 Nicotinamide adenine dinucleotide phosphate + 0.179414 L-Phenylalanine + 0.214074 L-Proline + 0.000215957 Pyridoxal 5'-phosphate + 0.000215957 Riboflavin + 0.208977 L-Serine + 0.004201 Sulfate + 0.000215957 5,6,7,8-Tetrahydrofolate + 0.000215957 Thiamine diphosphate + 0.245675 L-Threonine + 0.0550478 L-Tryptophan + 0.133541 L-Tyrosine + 0.0968419 Undecaprenyl-diphospho-N-acetylmuramoyl-(N-acetylglucosamine)-L-ala-D-glu-meso-2,6-diaminopimeloyl-D-ala-D-ala + 0.139553 UTP + 0.409798 L-Valine + 0.000330231 Zinc => 52.2462 ADP + 52.2462 H+ + 52.242 Phosphate + 0.749462 Diphosphate in the cytosol. Biomass reaction, no gene assigned.
- 3-Phospho-D-glycerate <=> D-Glycerate 2-phosphate in the cytosol. Phosphoglycerate mutase (EC 5.4.2.12), encoded by gpmI.
- Coenzyme A + Pyruvate + Ferredoxin (oxidized form 4:2) <=> Acetyl-CoA + CO2 + H+ + Ferredoxin (reduced form 4:2) in the cytosol. Pyruvate synthase, no gene assigned.
- Acetoacetyl-CoA + Acetyl-CoA + H2O => Coenzyme A + H+ + Hydroxymethylglutaryl CoA in the cytosol. Hydroxymethylglutaryl CoA synthase (ir) (EC 2.3.3.10), no gene assigned.
- 2 H+ + 2 Nicotinamide adenine dinucleotide phosphate - reduced + Hydroxymethylglutaryl CoA => Coenzyme A + 2 Nicotinamide adenine dinucleotide phosphate + R Mevalonate in the cytosol. Hydroxymethylglutaryl CoA reductase (ir) (EC 1.1.1.34), no gene assigned.